# Lipid metabolism > fatty acid biosynthesis > acetyl-CoA carboxylation > monomeric acetyl-CoA carboxylase

Organism: Phyllostachys edulis
Source: MapMan bin assignment (PLAZA 5.0)

Genes assigned to this bin (4):
PH02Gene29224, PH02Gene29853, PH02Gene41737, PH02Gene48411

Identifier: 5.1.3.1
Parent bin: Lipid metabolism > fatty acid biosynthesis > acetyl-CoA carboxylation
